Organism: Zosterops lateralis melanops. Proteins placed by automatic annotation (unreviewed entries).

Member: dihydropyrimidine dehydrogenase (NADP(+)) (EC 1.3.1.2). Genes: ENSZLMG00000010005.1 (A0A8D2PHP3)
  5,6-dihydrouracil + NADP(+) = uracil + NADPH + H(+) [RHEA:18093]
  5,6-dihydrothymine + NADP(+) = thymine + NADPH + H(+) [RHEA:58284]
Other members. Genes: ENSZLMG00000010005.1 (A0A8D2PHQ4)

Pathway: beta-alanine biosynthesis (amino-acid biosynthesis) in Zosterops lateralis melanops.
